(R)-pantothenate biosynthesis in Aspergillus avenaceus

Class: Cofactor biosynthesis. Proteins placed by automatic annotation (unreviewed entries).

Sub-pathway: (R)-pantoate from 3-methyl-2-oxobutanoate
Step 1 of 2: 3-methyl-2-oxobutanoate hydroxymethyltransferase (EC 2.1.2.11). Genes: BDV25DRAFT_130693 (A0A5N6TS12), BDV25DRAFT_138896 (A0A5N6TYB8)
  (6R)-5,10-methylene-5,6,7,8-tetrahydrofolate + 3-methyl-2-oxobutanoate + H2O = 2-dehydropantoate + (6S)-5,6,7,8-tetrahydrofolate [RHEA:11824]

Sub-pathway: (R)-pantothenate from (R)-pantoate and beta-alanine
Step 1 of 1: pantoate--beta-alanine ligase (AMP-forming) (EC 6.3.2.1). Genes: BDV25DRAFT_161738 (A0A5N6TKM2)
  (R)-pantoate + beta-alanine + ATP = (R)-pantothenate + AMP + diphosphate + H(+) [RHEA:10912]
